Organism: Lupinus albus
Source: MapMan bin assignment (PLAZA 5.0)

Protein factor (1):
Lalb_Chr17g0335931

Protein factor (1):
Lalb_Chr21g0311331

Protein factor (1):
Lalb_Chr19g0138411

MapMan bin: RNA processing > pre-mRNA splicing > U12-type-intron-specific minor spliceosome > U11 small nuclear ribonucleoprotein particle (snRNP)
Identifier: 16.2.4.1
Parent bin: RNA processing > pre-mRNA splicing > U12-type-intron-specific minor spliceosome
Child terms with annotated genes: RNA processing > pre-mRNA splicing > U12-type-intron-specific minor spliceosome > U11 small nuclear ribonucleoprotein particle (snRNP) > protein factor (U11-35K) (1); RNA processing > pre-mRNA splicing > U12-type-intron-specific minor spliceosome > U11 small nuclear ribonucleoprotein particle (snRNP) > protein factor (U11-48K) (1); RNA processing > pre-mRNA splicing > U12-type-intron-specific minor spliceosome > U11 small nuclear ribonucleoprotein particle (snRNP) > protein factor (U11-59K) (1)
